Nckap5l
Organism: Rattus norvegicus (translated from human by orthology)
Evidence: text mining, prediction, high-throughput screens or automatic expansion of pathway diagrams; not curated as such by hand
Identifier: A0A0G2K5W1

Text-mined or predicted regulation:
- Transcription factors without a cited paper, each regulates transcription of Nckap5l: A0A8I5ZMQ8, E2f4, Egr1, Esr1, Ets1, Foxa1, Foxp1, Hnf4a, Mitf, Prdm14, Tfap2c [PAZAR, DoRothEA confidence D]; A6K2T4, Atf4, Srebf2 [ReMap, DoRothEA confidence D]